# Carbon fixation pathways in prokaryotes - Pseudomonas canadensis
KEGG pathway pcaa00720
Organism: Pseudomonas canadensis (Prokaryotes > Bacteria > other Gammaproteobacteria > Pseudomonas)
Derived from the reference map by orthology, which does not show that the pathway is active here.
Class: Metabolism > Energy metabolism

Reductive citrate cycle (Arnon-Buchanan cycle) (module M00173, partly present)
1) Acetyl-CoA => Pyruvate. Reaction R01196 or R10866. No gene is listed for this step.
2) Pyruvate => Phosphoenolpyruvate. ATP + Pyruvate + H2O <=> AMP + Phosphoenolpyruvate + Orthophosphate (R00199, EC 2.7.9.2). Catalysed by pyruvate, water dikinase: ppsA (V6L78_11395).
3) Phosphoenolpyruvate => Oxaloacetate. Orthophosphate + Oxaloacetate <=> H2O + Phosphoenolpyruvate + CO2 (R00345, EC 4.1.1.31). Catalysed by phosphoenolpyruvate carboxylase: ppc (V6L78_28495).
- Alternative to steps 2-3: Pyruvate => Oxaloacetate. ATP + Pyruvate + HCO3- <=> ADP + Orthophosphate + Oxaloacetate (R00344, EC 6.4.1.1). Catalysed by pyruvate carboxylase subunit A: V6L78_03650; pyruvate carboxylase subunit B: oadA (V6L78_03655).
4) Oxaloacetate => (S)-Malate. Reaction R00342. No gene is listed for this step.
5) (S)-Malate <=> Fumarate. (S)-Malate <=> Fumarate + H2O (R01082, EC 4.2.1.2). Catalysed by fumarate hydratase, class I: V6L78_09690; fumarate hydratase, class II: V6L78_13245, V6L78_30205.
6) Fumarate <=> Succinate. Quinone + Succinate <=> Hydroquinone + Fumarate (R02164, EC 1.3.5.1). Catalysed by succinate dehydrogenase flavoprotein subunit: sdhA (V6L78_25055); succinate dehydrogenase iron-sulfur subunit: V6L78_25050; succinate dehydrogenase cytochrome b subunit: sdhC (V6L78_07865), sdhC (V6L78_25065); succinate dehydrogenase membrane anchor subunit: sdhD (V6L78_25060).
7) Succinate => Succinyl-CoA. ATP + Succinate + CoA <=> ADP + Orthophosphate + Succinyl-CoA (R00405, EC 6.2.1.5). Catalysed by succinyl-CoA synthetase alpha subunit: sucD (V6L78_25025); succinyl-CoA synthetase beta subunit: sucC (V6L78_25030).
8) Succinyl-CoA => 2-Oxoglutarate. Reaction R01197. No gene is listed for this step.
9) 2-Oxoglutarate => Isocitrate. Isocitrate + NADP+ <=> 2-Oxoglutarate + CO2 + NADPH + H+ (R00267, EC 1.1.1.42). Catalysed by isocitrate dehydrogenase: V6L78_15900, icd (V6L78_15905).
10) Isocitrate => cis-Aconitate. Isocitrate <=> cis-Aconitate + H2O (R01900, EC 4.2.1.3). Catalysed by aconitate hydratase 2 / 2-methylisocitrate dehydratase: acnB (V6L78_17425); aconitate hydratase A / 2-methylisocitrate dehydratase: acnA (V6L78_26305).
11) cis-Aconitate => Citrate. Citrate <=> cis-Aconitate + H2O (R01325, EC 4.2.1.3). Catalysed by aconitate hydratase 2 / 2-methylisocitrate dehydratase: acnB; aconitate hydratase A / 2-methylisocitrate dehydratase: acnA.
12) Citrate => (3S)-Citryl-CoA. Reaction R01322. No gene is listed for this step.
13) (3S)-Citryl-CoA => Oxaloacetate + Acetyl-CoA. Reaction R00354. No gene is listed for this step.

Further reactions
- Acetyl-CoA => Malonyl-CoA. ATP + Acetyl-CoA + HCO3- <=> ADP + Orthophosphate + Malonyl-CoA (R00742, EC 6.4.1.2). Catalysed by acetyl-CoA carboxylase, biotin carboxylase subunit: accC (V6L78_00320); acetyl-CoA carboxylase carboxyl transferase subunit alpha: V6L78_27950; acetyl-CoA carboxylase carboxyl transferase subunit beta: accD (V6L78_13960); acetyl-CoA carboxylase biotin carboxyl carrier protein: accB (V6L78_00315).
- Acetoacetyl-CoA => Acetyl-CoA. 2 Acetyl-CoA <=> CoA + Acetoacetyl-CoA (R00238, EC 2.3.1.9). Catalysed by acetyl-CoA C-acetyltransferase: V6L78_00135, V6L78_11185, V6L78_17235, V6L78_18735, V6L78_23250.
- 10-Formyltetrahydrofolate => 5,10-Methenyltetrahydrofolate. 5,10-Methenyltetrahydrofolate + H2O <=> 10-Formyltetrahydrofolate + H+ (R01655, EC 3.5.4.9). Catalysed by methylenetetrahydrofolate dehydrogenase (NADP+) / methenyltetrahydrofolate cyclohydrolase: folD (V6L78_15025).
- 5,10-Methenyltetrahydrofolate => 5,10-Methylenetetrahydrofolate. 5,10-Methylenetetrahydrofolate + NADP+ <=> 5,10-Methenyltetrahydrofolate + NADPH (R01220, EC 1.5.1.5). Catalysed by methylenetetrahydrofolate dehydrogenase (NADP+) / methenyltetrahydrofolate cyclohydrolase: folD.
- 5,10-Methylenetetrahydrofolate => 5-Methyltetrahydrofolate. 5-Methyltetrahydrofolate + NAD+ <=> 5,10-Methylenetetrahydrofolate + NADH + H+ (R07168, EC 1.5.1.54). Catalysed by methylenetetrahydrofolate reductase (NADH): metF (V6L78_05410).
- Acetyl-CoA <=> Acetyl phosphate. Acetyl-CoA + Orthophosphate <=> CoA + Acetyl phosphate (R00230, EC 2.3.1.8). Catalysed by phosphate acetyltransferase: pta (V6L78_30820).
- Acetate => Acetyl-CoA. ATP + Acetate + CoA <=> AMP + Diphosphate + Acetyl-CoA (R00235, EC 6.2.1.1). Catalysed by acetyl-CoA synthetase: acs (V6L78_08290), acs (V6L78_10665), V6L78_22785.
